One subsystem of AGORA2 Propionibacterium avidum ATCC 25577, a genome-scale metabolic model of Propionibacterium avidum ATCC 25577, version 2.01: 3 reactions and 3 genes.
Reactions are grouped by the subsystem they have in other AGORA2 strains.

1. (R)-reticuline:NADP+ oxidoreductase
   1,2-Dehydroreticulinium + NADPH <-> NADP+ + (R)-Reticuline  (cytoplasm)
   Genes: WP_004809278.1

2. S-Adenosyl-L-methionine:unsaturated-phospholipid methyltransferase
   S-Adenosyl-L-methionine + Phospholipid olefinic fatty acid <-> S-Adenosyl-L-homocysteine + H+ + Phospholipid methylene fatty acid  (cytoplasm)
   Genes: HMPREF9153_RS02730

3. S-adenosyl-L-methionine:myricetin O-methyltransferase
   S-Adenosyl-L-methionine + Myricetin <-> S-Adenosyl-L-homocysteine + H+ + 3-O-Methylmyricetin  (cytoplasm)
   Genes: WP_004809116.1

Genes: WP_004809278.1, HMPREF9153_RS02730, WP_004809116.1

Subsystem: Isoquinoline alkaloid biosynthesis